Dimethylallyl diphosphate biosynthesis in Acanthosepion pharaonis

Class: Isoprenoid biosynthesis. Proteins placed by automatic annotation (unreviewed entries).

Sub-pathway: dimethylallyl diphosphate from isopentenyl diphosphate
Step 1 of 1: isopentenyl-diphosphate Delta-isomerase (EC 5.3.3.2). Genes: SPHA_63245 (A0A812E2M4)
  isopentenyl diphosphate = dimethylallyl diphosphate [RHEA:23284]
